Pathway: ABC transporters - Callithrix jacchus (white-tufted-ear marmoset)
KEGG pathway cjc02010
Organism: Callithrix jacchus (white-tufted-ear marmoset) (Eukaryotes > Animals > Mammals > Primates)
The steps and any description are KEGG's general ones. This genome's genes are matched to them by orthology.
Class: Environmental Information Processing > Membrane transport

## Genes
  CFTR (100415251): cystic fibrosis transmembrane conductance regulator isoform X1 [K05031; EC 5.6.1.6]
  ABCC8 (100386093): ATP binding cassette subfamily C member 8 [K05032]
  ABCC9 (118144191): ATP-binding cassette subfamily C (CFTR/MRP) member 9 [K05033]
  ABCA1 (100403133): ATP-binding cassette, subfamily A (ABC1), member 1 [K05641]
  ABCA2 (100411477): ATP-binding cassette, subfamily A (ABC1), member 2 [K05642]
  ABCA3 (100402635): ATP-binding cassette, subfamily A (ABC1), member 3 [K05643]
  ABCA4 (100393904): ATP-binding cassette, subfamily A (ABC1), member 4 [K05644]
  ABCA7 (100393270): ATP-binding cassette, subfamily A (ABC1), member 7 [K05645]
  ABCA12 (100398127): ATP-binding cassette, subfamily A (ABC1), member 12 [K05646]
  ABCA13 (100400418): ATP binding cassette, subfamily A (ABC1), member 13 [K05647]
  ABCA5 (100396767): ATP-binding cassette, subfamily A (ABC1), member 5 [K05648]
  ABCA6 (100396403): ATP-binding cassette, subfamily A (ABC1), member 6 [K05649]
  ABCA8 (100400515): ATP-binding cassette, subfamily A (ABC1), member 8 [K05650]
  TAP1 (100407051): antigen peptide transporter 1 [K05653; EC 7.4.2.14]
  TAP2 (100406316): antigen peptide transporter 2 isoform X1 [K05654; EC 7.4.2.14]
  ABCB8 (100412271): ATP-binding cassette, subfamily B (MDR/TAP), member 8 [K05655]
  ABCB9 (100409526): ABC-type oligopeptide transporter ABCB9 isoform X1 [K05656]
  ABCB10 (100395548): ATP-binding cassette, subfamily B (MDR/TAP), member 10 [K05657]
  ABCB1 (100398256): ATP-dependent translocase ABCB1 [K05658; EC 7.6.2.2]
  ABCB4 (100398854): phosphatidylcholine translocator ABCB4 isoform X1 [K05659; EC 7.6.2.2]
  ABCB5 (100403814): ATP-binding cassette, subfamily B (MDR/TAP), member 5 [K05660]
  ABCB6 (100410342): ATP-binding cassette, subfamily B (MDR/TAP), member 6 [K05661]
  ABCB7 (100415470): ATP-binding cassette, subfamily B (MDR/TAP), member 7 [K05662]
  ABCB11 (100404882): bile salt export pump isoform X1 [K05664]
  ABCC1 (100391747): multidrug resistance-associated protein 1 isoform X1 [K05665; EC 7.6.2.3]
  ABCC2 (100411692): ATP-binding cassette sub-family C member 2 isoform X1 [K05666]
  ABCC3 (100414756): ATP-binding cassette sub-family C member 3 isoform X1 [K05667]
  ABCC5 (100414819): ATP-binding cassette, subfamily C (CFTR/MRP), member 5 [K05668]
  ABCC6 (100387779): ATP-binding cassette, subfamily C (CFTR/MRP), member 6 [K05669]
  LOC100395919 (100395919): ATP-binding cassette, subfamily C (CFTR/MRP), member 13 [K05670]
  ABCC11 (100400129): ATP-binding cassette, subfamily C (CFTR/MRP), member 11 [K05671]
  ABCC12 (100399766): ATP-binding cassette, subfamily C (CFTR/MRP), member 12 [K05672]
  ABCC4 (100391624): ATP-binding cassette sub-family C member 4 isoform X2 [K05673]
  ABCC10 (100389402): ATP-binding cassette, subfamily C (CFTR/MRP), member 10 [K05674]
  ABCD1 (100409370): ATP-binding cassette sub-family D member 1 [K05675; EC 7.6.2.4]
  ABCD2 (100413459): ATP-binding cassette sub-family D member 2 isoform X1 [K05676; EC 7.6.2.4]
  ABCD3 (100406482): ATP-binding cassette sub-family D member 3 isoform X1 [K05677; EC 7.6.2.4]
  ABCD4 (100412514): lysosomal cobalamin transporter ABCD4 isoform X4 [K05678; EC 7.6.2.8]
  ABCG1 (100415479): ATP-binding cassette, subfamily G (WHITE), member 1 [K05679]
  ABCG4 (100407593): ATP-binding cassette, subfamily G (WHITE), member 4 [K05680]
  ABCG2 (100411493): broad substrate specificity ATP-binding cassette transporter ABCG2 [K05681]
  ABCG5 (100402892): ATP-binding cassette sub-family G member 5 isoform X1 [K05683]
  ABCG8 (100402530): ATP-binding cassette sub-family G member 8 [K05684]
  DEFB1 (100406393): beta-defensin 1 [K23125]
